1-deoxy-D-xylulose 5-phosphate biosynthesis in Niallia alba

Class: Metabolic intermediate biosynthesis. Proteins placed by automatic annotation (unreviewed entries).

Sub-pathway: 1-deoxy-D-xylulose 5-phosphate from D-glyceraldehyde 3-phosphate and pyruvate
Step 1 of 1: 1-deoxy-D-xylulose-5-phosphate synthase (EC 2.2.1.7). Genes: dxs (HHU08_15505, A0A7Y0PNI7)
  D-glyceraldehyde 3-phosphate + pyruvate + H(+) = 1-deoxy-D-xylulose 5-phosphate + CO2 [RHEA:12605]
